Polypeptide chain elongation in Nocardia mangyaensis

Class: Protein biosynthesis. Proteins placed by automatic annotation (unreviewed entries).

Other members. Genes: efp (BOX37_19315, A0A1J0VUK5)
